ALDH9A1: predicted functional interactions
Reactome functional interaction network. Organism: Homo sapiens.

ALDH9A1 has a predicted functional interaction (classifier score) with ACADM (0.89), TMLHE (0.89).